Retinol metabolism in Lentilactobacillus parakefiri
Subsystem of Lactobacillus parakefiri strain JCM 8573 (Tjmoutinho/Lactobacillus), a genome-scale metabolic model of Lentilactobacillus parakefiri. It holds 4 reactions and 7 genes.
The model file names no subsystems; reactions are grouped by the subsystem or pathway that their identifiers have in BiGG, VMH, KEGG or MetaCyc, so a group may be only a fragment of its pathway.

1. Palmitoyl-CoA:retinol O-acyltransferase (rxn01701_c), EC 2.3.1.76
   Palmitoyl-CoA + Retinol <=> CoA + Retinol palmitate  (cytosol)
   Genes: 152332_._3_._peg_._291

2. Acyl-CoA:retinol O-acyltransferase (rxn06160_c), EC 2.3.1.76
   Retinol + Acyl-CoA <=> CoA + H+ + Retinyl ester  (cytosol)
   Genes: 152332_._3_._peg_._291

3. Retinol:NAD+ oxidoreductase (rxn01530_c), EC 1.1.1.1, 1.1.1.105
   NAD + Retinol <=> NADH + H+ + Retinal  (cytosol)
   Genes: 152332_._3_._peg_._1325 or 152332_._3_._peg_._1454 or 152332_._3_._peg_._2475 or 152332_._3_._peg_._2476 or 152332_._3_._peg_._274 or 152332_._3_._peg_._83

4. Palmitoyl-CoA:retinol O-acyltransferase (rxn11892_c), EC 2.3.1.76
   Palmitoyl-CoA + 11-cis-Retinol <=> CoA + 11-cis-Retinyl palmitate  (cytosol)
   Genes: 152332_._3_._peg_._291